# Monobactam biosynthesis - Photorhabdus laumondii subsp. laumondii TTO1
KEGG pathway plu00261
Organism: Photorhabdus laumondii subsp. laumondii TTO1 (Prokaryotes > Bacteria > Enterobacteria > Photorhabdus)
The steps and any description are KEGG's general ones. This genome's genes are matched to them by orthology.
Class: Metabolism > Biosynthesis of other secondary metabolites

[Reactions]
- L-4-Hydroxyphenylglycine + L-Arginine + L-Serine => Nocardicin G. 5 ATP + 3 L-4-Hydroxyphenylglycine + L-Arginine + L-Serine + H2O <=> 5 AMP + 5 Diphosphate + Nocardicin G + L-4-Hydroxyphenylglycyl-L-arginine (R10880). Catalysed by MbtH protein: unnamed protein product (plu1216).
- L-Aspartate => 4-Phospho-L-aspartate. ATP + L-Aspartate <=> ADP + 4-Phospho-L-aspartate (R00480, EC 2.7.2.4). Catalysed by aspartate kinase: lysC (plu4380); bifunctional aspartokinase / homoserine dehydrogenase 1: thrA (plu0563); bifunctional aspartokinase / homoserine dehydrogenase 2: metL (plu4755).
- Sulfate => Adenylyl sulfate. ATP + Sulfate <=> Diphosphate + Adenylyl sulfate (R00529, EC 2.7.7.4). Catalysed by sulfate adenylyltransferase subunit 1: cysN (plu0710); sulfate adenylyltransferase subunit 2: cysD (plu0709).
- Pyruvate + L-Aspartate 4-semialdehyde => (2S,4S)-4-Hydroxy-2,3,4,5-tetrahydrodipicolinate. L-Aspartate 4-semialdehyde + Pyruvate <=> (2S,4S)-4-Hydroxy-2,3,4,5-tetrahydrodipicolinate + H2O (R10147, EC 4.3.3.7). Catalysed by 4-hydroxy-tetrahydrodipicolinate synthase: unnamed protein product (plu1530), dapA (plu2746).
- (2S,4S)-4-Hydroxy-2,3,4,5-tetrahydrodipicolinate => 2,3,4,5-Tetrahydrodipicolinate. 2,3,4,5-Tetrahydrodipicolinate + NAD+ + H2O <=> (2S,4S)-4-Hydroxy-2,3,4,5-tetrahydrodipicolinate + NADH + H+ (R04198, EC 1.17.1.8). Catalysed by 4-hydroxy-tetrahydrodipicolinate reductase: dapB (plu0602).
- (2S,4S)-4-Hydroxy-2,3,4,5-tetrahydrodipicolinate => 2,3,4,5-Tetrahydrodipicolinate. 2,3,4,5-Tetrahydrodipicolinate + NADP+ + H2O <=> (2S,4S)-4-Hydroxy-2,3,4,5-tetrahydrodipicolinate + NADPH + H+ (R04199, EC 1.17.1.8). Catalysed by 4-hydroxy-tetrahydrodipicolinate reductase: dapB.
- L-Tyrosine + 4-Hydroxyphenylglyoxylate => L-4-Hydroxyphenylglycine + 3-(4-Hydroxyphenyl)pyruvate. 4-Hydroxyphenylglyoxylate + L-Tyrosine <=> L-4-Hydroxyphenylglycine + 3-(4-Hydroxyphenyl)pyruvate (R06626, EC 2.6.1.103). Catalysed by (S)-3,5-dihydroxyphenylglycine transaminase: unnamed protein product (plu1105).

[Other genes on the map]
- asd (plu0007): aspartate-semialdehyde dehydrogenase (ASA dehydrogenase) (ASADH) [K00133; EC 1.2.1.11]
